Glycerol degradation via glycerol kinase pathway in Aspergillus welwitschiae

Class: Polyol metabolism. Proteins placed by automatic annotation (unreviewed entries).

Other members. Genes: BDQ94DRAFT_165398 (A0A3F3QKQ3)
